Menaquinone biosynthesis in Pseudoclavibacter helvolus

Class: Quinol/quinone metabolism. Proteins placed by automatic annotation (unreviewed entries).

Sub-pathway: menaquinol from 1,4-dihydroxy-2-naphthoate
Step 1 of 2: 1,4-dihydroxy-2-naphthoate polyprenyltransferase (EC 2.5.1.74). Genes: menA (FHX72_003370, A0A7W4URT2)
  an all-trans-polyprenyl diphosphate + 1,4-dihydroxy-2-naphthoate + H(+) = a 2-demethylmenaquinol + CO2 + diphosphate [RHEA:26478]
Step 2 of 2: demethylmenaquinone methyltransferase (EC 2.1.1.163). Genes: menG (FHX72_003360, A0A7W4YGY5)
  a 2-demethylmenaquinol + S-adenosyl-L-methionine = a menaquinol + S-adenosyl-L-homocysteine + H(+) [RHEA:42640]

Not placed at a step:
Member: o-succinylbenzoate synthase (EC 4.2.1.113). Genes: menC (FHX72_003375, A0A7W4YGY7)
  (1R,6R)-6-hydroxy-2-succinyl-cyclohexa-2,4-diene-1-carboxylate = 2-succinylbenzoate + H2O [RHEA:10196]
Member: 2-succinyl-5-enolpyruvyl-6-hydroxy-3-cyclohexene-1-carboxylic-acid synthase (EC 2.2.1.9). Genes: menD (FHX72_003367, A0A7W4URE2)
  isochorismate + 2-oxoglutarate + H(+) = 5-enolpyruvoyl-6-hydroxy-2-succinyl-cyclohex-3-ene-1-carboxylate + CO2 [RHEA:25593]
Member: 1,4-dihydroxy-2-naphthoyl-CoA synthase (EC 4.1.3.36). Genes: menB (FHX72_003373, A0A7W4YHJ5)
  2-succinylbenzoyl-CoA + H(+) = 1,4-dihydroxy-2-naphthoyl-CoA + H2O [RHEA:26562]
